Pathway: Ribosome biogenesis in eukaryotes - Thermococcus indicus
KEGG pathway tic03008
Organism: Thermococcus indicus (Prokaryotes > Archaea > Methanobacteriota > Thermococcus)
Derived from the reference map by orthology, which does not show that the pathway is active here.
Class: Genetic Information Processing > Translation

[Genes]
  FH039_05410: ribosomal biogenesis protein [K14561]
  FH039_10755: C/D box methylation guide ribonucleoprotein complex aNOP56 subunit [K14564]
  FH039_04020: RNA-protein complex protein Nop10 [K11130]
  FH039_05190: 16S rRNA methyltransferase [K14568; EC 2.1.1.260]
  FH039_02900: ribonuclease P protein component 1 [K03538; EC 3.1.26.5]
  FH039_01590: ribonuclease P protein component 2 [K03537; EC 3.1.26.5]
  FH039_03375: Ribonuclease P protein component 3 [K03539; EC 3.1.26.5]
  FH039_04755: NOG1 family protein [K06943]
  FH039_03800: Nonsense-mediated mRNA decay NMD3 like protein [K07562]
  FH039_09820: translation initiation factor IF-6 [K03264]
  FH039_02610: ribosome assembly factor SBDS [K14574]
  FH039_06165: kinase [K18532; EC 2.7.4.3]
  FH039_08895: serine protein kinase RIO [K07178; EC 2.7.11.1]
  FH039_11210: tyrosine protein kinase [K07179; EC 2.7.11.1]
